Riboflavin/FAD biosynthesis in Staphylococcus haemolyticus JCSC1435

Genome GCF_000009865.1 (Bacilli); 8 of 12 orthologous groups present.

- ribA, GTP cyclohydrolase II (COG0807; EC 3.5.4.25): SH_RS05650 (WP_011275456.1, 393 aa)
- RibD1, Diaminohydroxyphosphoribosylaminopyrimidine deaminase (COG0117; EC 3.5.4.26): SH_RS05640 (WP_011275454.1, 347 aa)
- RibD2, 5-amino-6-(5-phosphoribosylamino)uracil reductase (COG1985; EC 1.1.1.193): SH_RS05640 (WP_011275454.1, 347 aa)
- RibB, 3,4-dihydroxy-2-butanone 4-phosphate synthase (COG0108; EC 4.1.99.12): SH_RS05650 (WP_011275456.1, 393 aa)
- RibE, 6,7-dimethyl-8-ribityllumazine synthase (COG0054; EC 2.5.1.78): SH_RS05655 (WP_011275457.1, 152 aa)
- RibC, Riboflavin synthase (COG0307; EC 2.5.1.9): SH_RS05645 (WP_011275455.1, 210 aa)
- RibF1, FAD synthase (COG0196; EC 2.7.7.2): SH_RS07990 (WP_011275927.1, 323 aa)
- RibL, FAD synthase (COG0615; EC 2.7.7.2): SH_RS10920 (WP_011276515.1, 132 aa)
Not found in this genome: gch3 (COG2429), ArfB (COG1402), RibCA (COG1731), RifK (COG1339)
